Cellular processes

Organism: Arachis ipaensis
Source: Plant Reactome R-AIP-2894886; GO: cellular process (GO:0009987)

Inferred computationally, by protein orthology, from the curated rice pathway; names of forms and residue numbers follow that pathway's proteins.

Sub-pathways:
- Cell cycle

Members (sub-pathways included) (54): Araip.0675S, Araip.1L939, Araip.2A6VZ, Araip.2PW6E, Araip.37CVJ, Araip.3HC99, Araip.3M2TW, Araip.3NN3F, Araip.4WJ5B, Araip.5CH0R, Araip.5NM7A, Araip.7U3HG, Araip.83PVU, Araip.8GW1K, Araip.8Q8GB, Araip.8QN6W, Araip.99G08, Araip.9HL1N, Araip.9J07S, Araip.A8RDR, Araip.AJE2H, Araip.AQ3AY, Araip.CER5U, Araip.CI752, Araip.DV6IL, Araip.ECF7H, Araip.EG0JS, Araip.EN2EP, Araip.EP5TR, Araip.F90HQ, Araip.FR26E, Araip.FUK3E, Araip.FZW6D, Araip.GZK3F, Araip.H4E0W, Araip.HS28J, Araip.I4NKL, Araip.I4TE1, Araip.I99X3, Araip.K222Y, Araip.KX6AD, Araip.L04XP, Araip.NER4F, Araip.P4LPI, Araip.Q6TYI, Araip.R7P07, Araip.RGM9H, Araip.U7IR9, Araip.VR8J9, Araip.VVG0I, Araip.W3HL3, Araip.W96KN, Araip.YA4QM, Araip.ZBY9B